# Rgn
Organism: Mus musculus (translated from human by orthology)
Modification: phosphorylation
Evidence: text mining, prediction, high-throughput screens or automatic expansion of pathway diagrams; not curated as such by hand; the effect may be indirect
Protein name: Regucalcin

Proteins and sites reported downstream:
- Nfkbia: Ser32 [Sparser; PMID 25980752]